Pathway: Propanoate metabolism - Streptomyces rapamycinicus
KEGG pathway src00640
Organism: Streptomyces rapamycinicus (Prokaryotes > Bacteria > Actinomycetota > Streptomyces)
Genes are placed on KEGG's reference pathway by orthology. The organism may not use every step.
Class: Metabolism > Carbohydrate metabolism

## Propanoyl-CoA metabolism, propanoyl-CoA => succinyl-CoA (module M00741, partly present)
1) Propanoyl-CoA => (S)-Methylmalonyl-CoA. ATP + Propanoyl-CoA + HCO3- <=> ADP + Orthophosphate + (S)-Methylmalonyl-CoA (R01859, EC 6.4.1.3). Catalysed by acetyl-CoA/propionyl-CoA/long-chain acyl-CoA carboxylase, biotin carboxylase, biotin carboxyl carrier protein: M271_49155; propionyl-CoA/long-chain acyl-CoA carboxylase carboxyl transferase subunit: M271_49150.
2) (S)-Methylmalonyl-CoA <=> (R)-Methylmalonyl-CoA. (R)-Methylmalonyl-CoA <=> (S)-Methylmalonyl-CoA (R02765, EC 5.1.99.1). Catalysed by methylmalonyl-CoA/ethylmalonyl-CoA epimerase: M271_16965.
3) (R)-Methylmalonyl-CoA <=> Succinyl-CoA (R00833, EC 5.4.99.2). Catalysed by methylmalonyl-CoA mutase: M271_06605, M271_06610; methylmalonyl-CoA mutase, N-terminal domain: M271_28660; methylmalonyl-CoA mutase, C-terminal domain: M271_12070.

## Further reactions
Propenoyl-CoA <=> 3-Hydroxypropionyl-CoA. 3-Hydroxypropionyl-CoA <=> Propenoyl-CoA + H2O (R03045, EC 4.2.1.17). Catalysed by enoyl-CoA hydratase: M271_16510; 3-hydroxyacyl-CoA dehydrogenase / enoyl-CoA hydratase / 3-hydroxybutyryl-CoA epimerase: M271_11395.
3-Oxopropanoate => Acetyl-CoA. 3-Oxopropanoate + CoA + NAD+ <=> Acetyl-CoA + CO2 + NADH + H+ (R00705, EC 1.2.1.18, 1.2.1.27). Catalysed by malonate-semialdehyde dehydrogenase (acetylating) / methylmalonate-semialdehyde dehydrogenase: M271_31540.
3-Oxopropanoate => Acetyl-CoA. 3-Oxopropanoate + CoA + NADP+ <=> Acetyl-CoA + CO2 + NADPH + H+ (R00706, EC 1.2.1.18). Catalysed by malonate-semialdehyde dehydrogenase (acetylating) / methylmalonate-semialdehyde dehydrogenase: M271_31540.
(Z)-But-2-ene-1,2,3-tricarboxylate <=> (2S,3R)-3-Hydroxybutane-1,2,3-tricarboxylate. (2S,3R)-3-Hydroxybutane-1,2,3-tricarboxylate <=> (Z)-But-2-ene-1,2,3-tricarboxylate + H2O (R04425, EC 4.2.1.99). Catalysed by aconitate hydratase A / 2-methylisocitrate dehydratase: M271_14435, M271_42670.
Propanoyl-CoA <=> Propionyladenylate. Propionyladenylate + CoA <=> AMP + Propanoyl-CoA (R00926, EC 6.2.1.1, 6.2.1.17). Catalysed by acetyl-CoA synthetase: M271_05560, M271_12010, M271_13670, M271_26485; propionyl-CoA synthetase: M271_18530.
Propionyladenylate <=> Propanoate. ATP + Propanoate <=> Diphosphate + Propionyladenylate (R01354, EC 6.2.1.1, 6.2.1.17). Catalysed by acetyl-CoA synthetase: M271_05560, M271_12010, M271_13670, M271_26485; propionyl-CoA synthetase: M271_18530.
Propanoate <=> Propanoyl-CoA. ATP + Propanoate + CoA <=> ADP + Orthophosphate + Propanoyl-CoA (R00920, EC 6.2.1.13). Catalysed by acetate---CoA ligase (ADP-forming): M271_00525, M271_20910.
Propanoyl phosphate <=> Propanoyl-CoA. Propanoyl-CoA + Orthophosphate <=> Propanoyl phosphate + CoA (R00921, EC 2.3.1.8). Catalysed by phosphate acetyltransferase: M271_16845.
Thiamin diphosphate + 2-Oxobutanoate => 2-(alpha-Hydroxypropyl)thiamine diphosphate. 2-Oxobutanoate + Thiamin diphosphate <=> 2-(alpha-Hydroxypropyl)thiamine diphosphate + CO2 (R10996, EC 1.2.4.4). Catalysed by 2-oxoisovalerate dehydrogenase E1 component subunit alpha: M271_24825, M271_24890, M271_48590; 2-oxoisovalerate dehydrogenase E1 component subunit beta: M271_24820, M271_24885, M271_48595.
2-(alpha-Hydroxypropyl)thiamine diphosphate + Enzyme N6-(lipoyl)lysine <=> Enzyme N6-(S-propyldihydrolipoyl)lysine + Thiamin diphosphate (R10997, EC 1.2.4.4). Catalysed by 2-oxoisovalerate dehydrogenase E1 component subunit alpha: M271_24825, M271_24890, M271_48590; 2-oxoisovalerate dehydrogenase E1 component subunit beta: M271_24820, M271_24885, M271_48595.
Enzyme N6-(S-propyldihydrolipoyl)lysine => Enzyme N6-(dihydrolipoyl)lysine + Propanoyl-CoA. Propanoyl-CoA + Enzyme N6-(dihydrolipoyl)lysine <=> CoA + Enzyme N6-(S-propyldihydrolipoyl)lysine (R10998, EC 2.3.1.168). Catalysed by 2-oxoisovalerate dehydrogenase E2 component (dihydrolipoyl transacylase): M271_24880, M271_48600.
Enzyme N6-(dihydrolipoyl)lysine => Enzyme N6-(lipoyl)lysine. Enzyme N6-(dihydrolipoyl)lysine + NAD+ <=> Enzyme N6-(lipoyl)lysine + NADH + H+ (R07618, EC 1.8.1.4). Catalysed by dihydrolipoyl dehydrogenase: M271_05010, M271_35495.
Propanoate <=> Propanoyl phosphate. ATP + Propanoate <=> ADP + Propanoyl phosphate (R01353, EC 2.7.2.1). Catalysed by acetate kinase: M271_16850.
beta-Alanine <=> 3-Oxopropanoate. beta-Alanine + 2-Oxoglutarate <=> 3-Oxopropanoate + L-Glutamate (R00908, EC 2.6.1.19). Catalysed by 4-aminobutyrate aminotransferase: M271_05065, M271_13385; 4-aminobutyrate aminotransferase / (S)-3-amino-2-methylpropionate transaminase / 5-aminovalerate transaminase: M271_15545.
Acetyl-CoA => Malonyl-CoA. ATP + Acetyl-CoA + HCO3- <=> ADP + Orthophosphate + Malonyl-CoA (R00742, EC 6.4.1.2). Catalysed by acetyl-CoA/propionyl-CoA/long-chain acyl-CoA carboxylase, biotin carboxylase, biotin carboxyl carrier protein: M271_49155.
(S)-Methylmalonate semialdehyde => Propanoyl-CoA. (S)-Methylmalonate semialdehyde + CoA + NAD+ <=> Propanoyl-CoA + CO2 + NADH + H+ (R00935, EC 1.2.1.27). Catalysed by malonate-semialdehyde dehydrogenase (acetylating) / methylmalonate-semialdehyde dehydrogenase: M271_31540.
Succinate <=> Succinyl-CoA. ATP + Succinate + CoA <=> ADP + Orthophosphate + Succinyl-CoA (R00405, EC 6.2.1.5). Catalysed by succinyl-CoA synthetase alpha subunit: M271_12550, M271_28430; succinyl-CoA synthetase beta subunit: M271_12555, M271_28425.
